# Phosphotransferase system (PTS) - Pelolinea submarina
KEGG pathway psub02060
Organism: Pelolinea submarina (Prokaryotes > Bacteria > Chloroflexota > Pelolinea)
Projected from a reference pathway through KEGG orthologs, so not all of it need apply to this organism.
Class: Environmental Information Processing > Membrane transport

## Interactions and regulation (reference wiring, genes placed by orthology)
D-Mannose is linked to Pelsub_P1016 [manXa] group (Pelsub_P1016 [manXa], Pelsub_P2066 [manXa], Pelsub_P2312 [manXa], Pelsub_P2978 [manXa]) (relation type not given).
Pelsub_P1016 [manXa] group is linked to D-Mannose 6-phosphate (relation type not given).
Pelsub_P0943 [fruK]/Pelsub_P0977 [fruK]/Pelsub_P2909 [fruK] is linked to beta-D-Fructose 1,6-bisphosphate (relation type not given).
Sorbose is linked to Pelsub_P0901 [sorB] (relation type not given).
Pelsub_P0901 [sorB] is linked to Sorbose 1-phosphate (relation type not given).
Galactitol is linked to the complex of Pelsub_P0310 [gatB] group (Pelsub_P0310 [gatB], Pelsub_P0740 [gatB], Pelsub_P0751 [gatB], Pelsub_P1380 [gatB], Pelsub_P2510 [gatB], Pelsub_P2513 [gatB]) + Pelsub_P0309 [gatC] group (Pelsub_P0309 [gatC], Pelsub_P0749 [gatC], Pelsub_P2512 [gatC], Pelsub_P2850 [gatC]) + Pelsub_P0312 [gatA] group (Pelsub_P0312 [gatA], Pelsub_P0738 [gatA], Pelsub_P0750 [gatA], Pelsub_P1379 [gatA], Pelsub_P2149 [gatA], Pelsub_P2509 [gatA], Pelsub_P2851 [gatA]) (relation type not given).
The complex of Pelsub_P0310 [gatB] group + Pelsub_P0309 [gatC] group + Pelsub_P0312 [gatA] group is linked to Galactitol 1-phosphate (relation type not given).
Mannitol is linked to Pelsub_P2913 [cmtB]/Pelsub_P2915 [mtlA] (relation type not given).
Pelsub_P2913 [cmtB]/Pelsub_P2915 [mtlA] is linked to D-Mannitol 1-phosphate (relation type not given).
Ascorbate is linked to the complex of Pelsub_P1114 [ulaB] group (Pelsub_P1114 [ulaB], Pelsub_P0586 [ulaA], Pelsub_P1618 [ulaA], Pelsub_P2300 [ulaA]) + Pelsub_P0590 [ulaC]/Pelsub_P1616 [ulaC]/Pelsub_P2302 [ulaC] + Pelsub_P0587 [ulaB] group (Pelsub_P0587 [ulaB], Pelsub_P1114 [ulaB], Pelsub_P1617 [ulaB], Pelsub_P2301 [ulaB]) (relation type not given).
The complex of Pelsub_P1114 [ulaB] group + Pelsub_P0590 [ulaC]/Pelsub_P1616 [ulaC]/Pelsub_P2302 [ulaC] + Pelsub_P0587 [ulaB] group is linked to L-Ascorbate 6-phosphate (relation type not given).
Cellobiose/Chitobiose is linked to the complex of Pelsub_P0220 [celB]/Pelsub_P2994 [celB] + Pelsub_P0222 [celA] group (Pelsub_P0222 [celA], Pelsub_P0841 [celA], Pelsub_P2550 [celA], Pelsub_P2857 [celA], Pelsub_P2995 [celA]) + Pelsub_P0226 [celC] group (Pelsub_P0226 [celC], Pelsub_P0839 [celC], Pelsub_P2548 [celC], Pelsub_P2991 [celC], Pelsub_P2993 [celC]) (relation type not given).
The complex of Pelsub_P0220 [celB]/Pelsub_P2994 [celB] + Pelsub_P0222 [celA] group + Pelsub_P0226 [celC] group is linked to N,N'-Diacetylchitobiose 6'-phosphate/6-Phospho-beta-D-glucosyl-(1,4)-D-glucose (relation type not given).

## Genes
Pelsub_P0943: 1-phosphofructokinase [K00882; EC 2.7.1.56]
Pelsub_P0977: 1-phosphofructokinase [K00882; EC 2.7.1.56]
Pelsub_P2909: 1-phosphofructokinase [K00882; EC 2.7.1.56]
Pelsub_P0226: PTS system, cellobiose-specific IIA component [K02759; EC 2.7.1.196, 2.7.1.205]
Pelsub_P0839: PTS system, cellobiose-specific IIA component [K02759; EC 2.7.1.196, 2.7.1.205]
Pelsub_P2548: PTS system, cellobiose-specific IIA component [K02759; EC 2.7.1.196, 2.7.1.205]
Pelsub_P2991: PTS system, cellobiose-specific IIA component [K02759; EC 2.7.1.196, 2.7.1.205]
Pelsub_P2993: PTS system, cellobiose-specific IIA component [K02759; EC 2.7.1.196, 2.7.1.205]
Pelsub_P0222: PTS system, cellobiose-specific IIB component [K02760; EC 2.7.1.196, 2.7.1.205]
Pelsub_P0841: PTS system, cellobiose-specific IIB component [K02760; EC 2.7.1.196, 2.7.1.205]
Pelsub_P2550: PTS system, cellobiose-specific IIB component [K02760; EC 2.7.1.196, 2.7.1.205]
Pelsub_P2857: PTS system, cellobiose-specific IIB component [K02760; EC 2.7.1.196, 2.7.1.205]
Pelsub_P2995: PTS system, cellobiose-specific IIB component [K02760; EC 2.7.1.196, 2.7.1.205]
Pelsub_P0220: PTS system, cellobiose-specific IIC component [K02761]
Pelsub_P2994: PTS system, cellobiose-specific IIC component [K02761]
Pelsub_P0237: PTS system, fructose-specific IIA component [K02768; EC 2.7.1.202]
Pelsub_P1008: PTS system, fructose-specific IIA component/PTS system, fructose-specific IIB component/PTS system, fructose-specific IIC component [K02768; EC 2.7.1.202]
Pelsub_P1009: PTS system, fructose-specific IIB component [K02769; EC 2.7.1.202]
Pelsub_P1010: PTS system, fructose-specific IIB component/PTS system, fructose-specific IIC component [K02770; EC 2.7.1.202]
Pelsub_P0312: PTS system, galactitol-specific IIA component [K02773; EC 2.7.1.200]
Pelsub_P0738: PTS system, galactitol-specific IIA component [K02773; EC 2.7.1.200]
Pelsub_P0750: PTS system, galactitol-specific IIA component [K02773; EC 2.7.1.200]
Pelsub_P1379: PTS system, galactitol-specific IIA component [K02773; EC 2.7.1.200]
Pelsub_P2149: PTS system, galactitol-specific IIA component [K02773; EC 2.7.1.200]
Pelsub_P2509: PTS system, galactitol-specific IIA component [K02773; EC 2.7.1.200]
Pelsub_P2851: PTS system, galactitol-specific IIA component [K02773; EC 2.7.1.200]
Pelsub_P0310: PTS system, galactitol-specific IIB component [K02774; EC 2.7.1.200]
Pelsub_P0740: PTS system, galactitol-specific IIB component [K02774; EC 2.7.1.200]
Pelsub_P0751: PTS system, galactitol-specific IIB component [K02774; EC 2.7.1.200]
Pelsub_P1380: PTS system, galactitol-specific IIB component [K02774; EC 2.7.1.200]
Pelsub_P2510: PTS system, galactitol-specific IIB component [K02774; EC 2.7.1.200]
Pelsub_P2513: PTS system, galactitol-specific IIB component [K02774; EC 2.7.1.200]
Pelsub_P0309: PTS system, galactitol-specific IIC component [K02775]
Pelsub_P0749: PTS system, galactitol-specific IIC component [K02775]
Pelsub_P2512: PTS system, galactitol-specific IIC component [K02775]
Pelsub_P2850: PTS system, galactitol-specific IIC component [K02775]
Pelsub_P1016: PTS system, mannose-specific IIA component/PTS system, mannose-specific IIB component [K02793; EC 2.7.1.191]
Pelsub_P2066: PTS system, mannose-specific IIA component [K02793; EC 2.7.1.191]
Pelsub_P2312: PTS system, mannose-specific IIA component/PTS system, mannose-specific IIB component [K02793; EC 2.7.1.191]
Pelsub_P2978: PTS system, mannose-specific IIA component [K02793; EC 2.7.1.191]
Pelsub_P2913: PTS system, fructose-specific IIA component/phosphocarrier protein FPr [K02798; EC 2.7.1.197]
Pelsub_P2915: PTS system, mannitol-specific IIB component/PTS system, mannitol-specific IIC component [K02800; EC 2.7.1.197]
Pelsub_P0901: PTS system, sorbose-specific IIB component [K02813; EC 2.7.1.206]
Pelsub_P0590: PTS system, ascorbate-specific IIA component [K02821; EC 2.7.1.194]
Pelsub_P1616: PTS system, ascorbate-specific IIA component [K02821; EC 2.7.1.194]
Pelsub_P2302: PTS system, ascorbate-specific IIA component [K02821; EC 2.7.1.194]
Pelsub_P0587: PTS system, ascorbate-specific IIB component [K02822; EC 2.7.1.194]
Pelsub_P1114: PTS system, ascorbate-specific IIC component [K02822, K03475; EC 2.7.1.194]
Pelsub_P1617: PTS system, ascorbate-specific IIB component [K02822; EC 2.7.1.194]
Pelsub_P2301: PTS system, ascorbate-specific IIB component [K02822; EC 2.7.1.194]
Pelsub_P0586: PTS system, ascorbate-specific IIC component [K03475]
Pelsub_P1618: PTS system, ascorbate-specific IIC component [K03475]
Pelsub_P2300: PTS system, ascorbate-specific IIC component [K03475]
Pelsub_P2750: phosphotransferase system, enzyme I, PtsI [K08483; EC 2.7.3.9]
